Pathway: Pyruvate metabolism - Periplaneta americana (American cockroach)
KEGG pathway pame00620
Organism: Periplaneta americana (American cockroach) (Eukaryotes > Animals > Insects > other Insecta)
Derived from the reference map by orthology, which does not show that the pathway is active here.
Class: Metabolism > Carbohydrate metabolism

Pyruvate oxidation, pyruvate => acetyl-CoA (module M00307, complete in this genome):
(1) Pyruvate + Thiamin diphosphate => 2-(alpha-Hydroxyethyl)thiamine diphosphate. Pyruvate + Thiamin diphosphate <=> 2-(alpha-Hydroxyethyl)thiamine diphosphate + CO2 (R00014, EC 1.2.4.1). Catalysed by pyruvate dehydrogenase E1 component subunit alpha: 138692710, 138696993, 138701905; pyruvate dehydrogenase E1 component subunit beta: 138707651.
(2) 2-(alpha-Hydroxyethyl)thiamine diphosphate + Enzyme N6-(lipoyl)lysine <=> [Dihydrolipoyllysine-residue acetyltransferase] S-acetyldihydrolipoyllysine + Thiamin diphosphate (R03270, EC 1.2.4.1). Catalysed by pyruvate dehydrogenase E1 component subunit alpha: 138692710, 138696993, 138701905; pyruvate dehydrogenase E1 component subunit beta: 138707651.
(3) [Dihydrolipoyllysine-residue acetyltransferase] S-acetyldihydrolipoyllysine <=> Acetyl-CoA + Enzyme N6-(dihydrolipoyl)lysine. Acetyl-CoA + Enzyme N6-(dihydrolipoyl)lysine <=> CoA + [Dihydrolipoyllysine-residue acetyltransferase] S-acetyldihydrolipoyllysine (R02569, EC 2.3.1.12). Catalysed by pyruvate dehydrogenase E2 component (dihydrolipoyllysine-residue acetyltransferase): 138698411, muc (138709645).
- Alternative to steps 1-3: Pyruvate => Acetyl-CoA. Pyruvate + CoA + NAD+ <=> Acetyl-CoA + CO2 + NADH + H+ (R00209, EC 1.2.1.104). Catalysed by pyruvate dehydrogenase E1 component subunit alpha: 138692710, 138696993, 138701905; pyruvate dehydrogenase E1 component subunit beta: 138707651; dihydrolipoyl dehydrogenase: 138715253; pyruvate dehydrogenase E2 component (dihydrolipoyllysine-residue acetyltransferase): 138698411, muc.
(4) Enzyme N6-(dihydrolipoyl)lysine <=> Enzyme N6-(lipoyl)lysine. Enzyme N6-(dihydrolipoyl)lysine + NAD+ <=> Enzyme N6-(lipoyl)lysine + NADH + H+ (R07618, EC 1.8.1.4). Catalysed by dihydrolipoyl dehydrogenase: 138715253.

Further reactions:
- (S)-Malate <=> Pyruvate + CO2. (S)-Malate + NADP+ <=> Pyruvate + CO2 + NADPH + H+ (R00216, EC 1.1.1.40). Catalysed by malate dehydrogenase (oxaloacetate-decarboxylating)(NADP+): 138712319, 138712320.
- Oxaloacetate <=> (S)-Malate. (S)-Malate + NAD+ <=> Oxaloacetate + NADH + H+ (R00342, EC 1.1.1.37). Catalysed by malate dehydrogenase: 138703250, Mdh1 (138715418); malate dehydrogenase: Mdh2 (138701274), 138705701, 138709013, 138711596.
- Phosphoenolpyruvate => Pyruvate. ATP + Pyruvate <=> ADP + Phosphoenolpyruvate (R00200, EC 2.7.1.40). Catalysed by pyruvate kinase: 138694692, 138694736.
- Acetyl phosphate => Acetate. Acetyl phosphate + H2O <=> Acetate + Orthophosphate (R00317, EC 3.6.1.7). Catalysed by acylphosphatase: 138695897, 138705063.
- Acetate <=> Acetyl adenylate. ATP + Acetate <=> Diphosphate + Acetyl adenylate (R00316, EC 6.2.1.1). Catalysed by acetyl-CoA synthetase: AcCoAS (138692248).
- Acetyl adenylate <=> Acetyl-CoA. Acetyl adenylate + CoA <=> AMP + Acetyl-CoA (R00236, EC 6.2.1.1). Catalysed by acetyl-CoA synthetase: AcCoAS.
- Acetyl-CoA => Acetoacetyl-CoA. 2 Acetyl-CoA <=> CoA + Acetoacetyl-CoA (R00238, EC 2.3.1.9). Catalysed by acetyl-CoA C-acetyltransferase: Acat1 (138698602), Acat2 (138708894).
- Pyruvate => Oxaloacetate. ATP + Pyruvate + HCO3- <=> ADP + Orthophosphate + Oxaloacetate (R00344, EC 6.4.1.1). Catalysed by pyruvate carboxylase: 138708854, 138708856.
- Acetyl-CoA => Malonyl-CoA. ATP + Acetyl-CoA + HCO3- <=> ADP + Orthophosphate + Malonyl-CoA (R00742, EC 6.4.1.2). Catalysed by acetyl-CoA carboxylase / biotin carboxylase 1: ACC (138701679).
- Phosphoenolpyruvate => Pyruvate. Nucleoside triphosphate + Pyruvate <=> NDP + Phosphoenolpyruvate (R02320, EC 2.7.1.40). Catalysed by pyruvate kinase: 138694692, 138694736.
- Oxaloacetate <=> Phosphoenolpyruvate. GTP + Oxaloacetate <=> GDP + Phosphoenolpyruvate + CO2 (R00431, EC 4.1.1.32). Catalysed by phosphoenolpyruvate carboxykinase (GTP): Pepck1 (138695785).
- Oxaloacetate <=> Phosphoenolpyruvate. ITP + Oxaloacetate <=> IDP + Phosphoenolpyruvate + CO2 (R00726, EC 4.1.1.32). Catalysed by phosphoenolpyruvate carboxykinase (GTP): Pepck1.
- (S)-Malate <=> Fumarate. (S)-Malate <=> Fumarate + H2O (R01082, EC 4.2.1.2). Catalysed by fumarate hydratase, class II: 138698867, 138703149.
- (S)-Lactate <=> Pyruvate. (S)-Lactate + NAD+ <=> Pyruvate + NADH + H+ (R00703, EC 1.1.1.27). Catalysed by L-lactate dehydrogenase: 138702688, 138703016.
- Ethanol <=> Acetaldehyde. Ethanol + NADP+ <=> Acetaldehyde + NADPH + H+ (R00746, EC 1.1.1.2). Catalysed by alcohol dehydrogenase (NADP+): 138692955, 138699955, 138704553, 138704554, 138704555, 138704556, 138704558, 138704559.
- Acetaldehyde <=> Acetate. Acetaldehyde + NAD+ + H2O <=> Acetate + NADH + H+ (R00710, EC 1.2.1.3). Catalysed by aldehyde dehydrogenase (NAD+): 138701584, 138701756, Aldh (138707925), 138709088; aldehyde dehydrogenase family 7 member A1: Aldh7A1 (138691902).
- Ethanol <=> Acetaldehyde. Ethanol + NAD+ <=> Acetaldehyde + NADH + H+ (R00754, EC 1.1.1.1). Catalysed by S-(hydroxymethyl)glutathione dehydrogenase / alcohol dehydrogenase: Fdh (138712538).
- (R)-S-Lactoylglutathione => (R)-Lactate. (R)-S-Lactoylglutathione + H2O <=> Glutathione + (R)-Lactate (R01736, EC 3.1.2.6). Catalysed by hydroxyacylglutathione hydrolase: tzn (138702086).
- (R)-Lactaldehyde <=> Methylglyoxal. (R)-Lactaldehyde + NAD+ <=> Methylglyoxal + NADH + H+ (R02527, EC 1.1.1.79). Catalysed by glyoxylate/hydroxypyruvate reductase: 138712095, 138712097, 138712111.
- (R)-S-Lactoylglutathione <=> Methylglyoxal. (R)-S-Lactoylglutathione <=> Glutathione + Methylglyoxal (R02530, EC 4.4.1.5). Catalysed by lactoylglutathione lyase: Glo1 (138703757).

Modules complete in this genome:
- Pyruvate oxidation, pyruvate => acetyl-CoA (M00307)
